# Photosynthesis > photophosphorylation > chlororespiration > NADH dehydrogenase-like (NDH) complex > assembly and maintenance > assembly factor (CRR7)

Organism: Actinidia chinensis
Source: MapMan bin assignment (PLAZA 5.0)

Genes assigned to this bin (1):
- Actinidia17585

Identifier: 1.1.8.1.6.6
Parent bin: Photosynthesis > photophosphorylation > chlororespiration > NADH dehydrogenase-like (NDH) complex > assembly and maintenance
